A KEGG organism pathway
Organism: Pseudomonas denitrificans (nom. rej.) (Prokaryotes > Bacteria > other Gammaproteobacteria > Halopseudomonas)
The steps and any description are KEGG's general ones. This genome's genes are matched to them by orthology.

Reaction sequence 1
1. 5-Phospho-alpha-D-ribose 1-diphosphate <=> 1-(5-Phospho-D-ribosyl)-ATP. 1-(5-Phospho-D-ribosyl)-ATP + Diphosphate <=> ATP + 5-Phospho-alpha-D-ribose 1-diphosphate (R01071, EC 2.4.2.17). Catalysed by ATP phosphoribosyltransferase: F1C79_30645; ATP phosphoribosyltransferase regulatory subunit: F1C79_20930.
2. 1-(5-Phospho-D-ribosyl)-ATP => Phosphoribosyl-AMP. 1-(5-Phospho-D-ribosyl)-ATP + H2O <=> Phosphoribosyl-AMP + Diphosphate (R04035, EC 3.6.1.31). Catalysed by phosphoribosyl-ATP pyrophosphohydrolase: F1C79_26890.
3. Phosphoribosyl-AMP => 5-(5-Phospho-D-ribosylaminoformimino)-1-(5-phosphoribosyl)-imidazole-4-carboxamide. Phosphoribosyl-AMP + H2O <=> 5-(5-Phospho-D-ribosylaminoformimino)-1-(5-phosphoribosyl)-imidazole-4-carboxamide (R04037, EC 3.5.4.19). Catalysed by phosphoribosyl-AMP cyclohydrolase: hisI (F1C79_26895).
4. 5-(5-Phospho-D-ribosylaminoformimino)-1-(5-phosphoribosyl)-imidazole-4-carboxamide <=> N-(5'-Phospho-D-1'-ribulosylformimino)-5-amino-1-(5''-phospho-D-ribosyl)-4-imidazolecarboxamide (R04640, EC 5.3.1.16). Catalysed by phosphoribosylformimino-5-aminoimidazole carboxamide ribotide isomerase: hisA (F1C79_22015).
5. N-(5'-Phospho-D-1'-ribulosylformimino)-5-amino-1-(5''-phospho-D-ribosyl)-4-imidazolecarboxamide => D-erythro-1-(Imidazol-4-yl)glycerol 3-phosphate. N-(5'-Phospho-D-1'-ribulosylformimino)-5-amino-1-(5''-phospho-D-ribosyl)-4-imidazolecarboxamide + L-Glutamine <=> D-erythro-1-(Imidazol-4-yl)glycerol 3-phosphate + 1-(5'-Phosphoribosyl)-5-amino-4-imidazolecarboxamide + L-Glutamate (R04558, EC 4.3.2.10). Catalysed by imidazole glycerol-phosphate synthase subunit HisF: hisF (F1C79_22010); imidazole glycerol-phosphate synthase subunit HisH: hisH (F1C79_22025).
6. D-erythro-1-(Imidazol-4-yl)glycerol 3-phosphate => 3-(Imidazol-4-yl)-2-oxopropyl phosphate. D-erythro-1-(Imidazol-4-yl)glycerol 3-phosphate <=> 3-(Imidazol-4-yl)-2-oxopropyl phosphate + H2O (R03457, EC 4.2.1.19). Catalysed by imidazoleglycerol-phosphate dehydratase: hisB (F1C79_22030).
7. 3-(Imidazol-4-yl)-2-oxopropyl phosphate <=> L-Histidinol phosphate. L-Histidinol phosphate + 2-Oxoglutarate <=> 3-(Imidazol-4-yl)-2-oxopropyl phosphate + L-Glutamate (R03243, EC 2.6.1.9). Catalysed by histidinol-phosphate aminotransferase: F1C79_02160, F1C79_30655.
8. L-Histidinol phosphate => L-Histidinol. L-Histidinol phosphate + H2O <=> L-Histidinol + Orthophosphate (R03013, EC 3.1.3.15). Catalysed by histidinol-phosphatase: F1C79_15855, F1C79_22675.
9. L-Histidinol => L-Histidinal. L-Histidinol + NAD+ <=> L-Histidinal + NADH + H+ (R03012, EC 1.1.1.23). Catalysed by histidinol dehydrogenase: hisD (F1C79_30650).
10. L-Histidinal => L-Histidine. L-Histidinal + H2O + NAD+ <=> L-Histidine + NADH + H+ (R01163, EC 1.1.1.23). Catalysed by histidinol dehydrogenase: hisD.

Reaction sequence 2
1. L-Histidine => Urocanate. L-Histidine <=> Urocanate + Ammonia (R01168, EC 4.3.1.3). Catalysed by histidine ammonia-lyase: F1C79_21435, hutH (F1C79_21825), hutH (F1C79_21860).
2. Urocanate => 4-Imidazolone-5-propanoate. 4-Imidazolone-5-propanoate <=> Urocanate + H2O (R02914, EC 4.2.1.49). Catalysed by urocanate hydratase: hutU (F1C79_21850).
3. 4-Imidazolone-5-propanoate => N-Formimino-L-glutamate. 4-Imidazolone-5-propanoate + H2O <=> N-Formimino-L-glutamate (R02288, EC 3.5.2.7). Catalysed by imidazolonepropionase: F1C79_21820.
4. N-Formimino-L-glutamate => N-Formyl-L-glutamate. N-Formimino-L-glutamate + H2O <=> N-Formyl-L-glutamate + Ammonia (R02286, EC 3.5.3.13). Catalysed by formimidoylglutamate deiminase: F1C79_21875.
5. N-Formyl-L-glutamate => L-Glutamate. N-Formyl-L-glutamate + H2O <=> Formate + L-Glutamate (R00525, EC 3.5.1.68). Catalysed by N-formylglutamate deformylase: hutG (F1C79_21815).

Further reactions
* L-Glutamate + L-Cysteine => gamma-L-Glutamyl-L-cysteine. ATP + L-Glutamate + L-Cysteine <=> ADP + Orthophosphate + gamma-L-Glutamyl-L-cysteine (R00894, EC 6.3.2.2). Catalysed by glutamate---cysteine ligase: gshA (F1C79_22605).
* Imidazole-4-acetaldehyde => Imidazole-4-acetate. Imidazole-4-acetaldehyde + NAD+ + H2O <=> Imidazole-4-acetate + NADH + H+ (R04065, EC 1.2.1.3). Catalysed by aldehyde dehydrogenase (NAD+): F1C79_24135.
* N-Methylhistamine => Methylimidazole acetaldehyde. N-Methylhistamine + H2O + Oxygen <=> Methylimidazole acetaldehyde + Ammonia + Hydrogen peroxide (R04674, EC 1.4.3.4). Catalysed by monoamine oxidase: F1C79_19310, F1C79_26820.

Name of this pathway: Histidine metabolism - Pseudomonas denitrificans (nom. rej.)
KEGG pathway pden00340
Class: Metabolism > Amino acid metabolism

Modules complete in this genome
* Histidine biosynthesis, PRPP => histidine (M00026)
* Histidine degradation, histidine => N-formiminoglutamate => glutamate (M00045)
